Chorismate biosynthesis in Haloferax litoreum

Class: Metabolic intermediate biosynthesis. Proteins placed by automatic annotation (unreviewed entries).

Sub-pathway: chorismate from D-erythrose 4-phosphate and phosphoenolpyruvate
Step 3 of 7: 3-dehydroquinate dehydratase (EC 4.2.1.10). Genes: aroD (GJR96_01380, A0A6A8GBN2)
  3-dehydroquinate = 3-dehydroshikimate + H2O [RHEA:21096]
Step 4 of 7: shikimate dehydrogenase (NADP(+)) (EC 1.1.1.25). Genes: aroE (GJR96_01775, A0A6A8GDY8)
  shikimate + NADP(+) = 3-dehydroshikimate + NADPH + H(+) [RHEA:17737]
Step 5 of 7: shikimate kinase (EC 2.7.1.71). Genes: aroK (GJR96_13740, A0A6A8GJP4)
  shikimate + ATP = 3-phosphoshikimate + ADP + H(+) [RHEA:13121]
Step 6 of 7: 3-phosphoshikimate 1-carboxyvinyltransferase (EC 2.5.1.19). Genes: aroA (GJR96_13835, A0A6A8GMQ3)
  3-phosphoshikimate + phosphoenolpyruvate = 5-O-(1-carboxyvinyl)-3-phosphoshikimate + phosphate [RHEA:21256]
Step 7 of 7: chorismate synthase (EC 4.2.3.5). Genes: aroC (GJR96_13855, A0A6A8GI31)
  5-O-(1-carboxyvinyl)-3-phosphoshikimate = chorismate + phosphate [RHEA:21020]
